One subsystem of AGORA2 Bacillus cereus Rock1 3, a genome-scale metabolic model of Bacillus cereus Rock1 3, version 2.01: 5 reactions and 8 genes.

1. Dimethylallyltranstransferase, EC 2.5.1.1
   Dimethylallyl diphosphate + Isopentenyl diphosphate => Geranyl diphosphate + Diphosphate  (cytosol)
   Genes: unknown genes and BCERE0017_RS19715 and unknown gene

2. Geranyltranstransferase, EC 2.5.1.10
   Geranyl diphosphate + Isopentenyl diphosphate => Farnesyl diphosphate + Diphosphate  (cytosol)
   Genes: unknown genes and BCERE0017_RS19715 and unknown gene) or BCERE0017_RS19715

3. Farnesyltranstransferase, EC 2.5.1.29
   Farnesyl diphosphate + Isopentenyl diphosphate => 2-trans,6-trans,10-trans-geranylgeranyl diphosphate(3-) + Diphosphate  (cytosol)
   Genes: (BCERE0017_RS06915 or WP_000776088.1) or BCERE0017_RS06905

4. Farnesyltranstransferase (Trans, Trans, Cis-Geranylgeranyl Diphosphate-Generating), EC 2.5.1.-
   Farnesyl diphosphate + Isopentenyl diphosphate => Diphosphate + trans,trans,cis-Geranylgeranyl diphosphate  (cytosol)
   Genes: BCERE0017_RS17845

5. Squalene epoxidase (nad[c])
   H+ + NADH + O2 + squalene => (S)-2,3-epoxysqualene + H2O + NAD+  (cytosol)
   Genes: I0K03_RS07270 or WP_000746516.1 or WP_000094062.1

Subsystem: Cholesterol metabolism